# Hedgehog signaling pathway - fly - Danio aesculapii (panther danio)
KEGG pathway daes04341
Organism: Danio aesculapii (panther danio) (Eukaryotes > Animals > Fishes > Cypriniformes)
Derived from the reference map by orthology, which does not show that the pathway is active here.
Only part of this genome's gene assignments is listed here.
Class: Environmental Information Processing > Signal transduction

[Interactions and regulation (reference wiring, genes placed by orthology)]
- ptch1 inhibits smo.
- stk36 inhibits sufu.
- grk6 group (grk6, grk4, grk5l, grk5) activates smo by phosphorylation.
- prkacaa group (prkacaa, prkacab, prkacba, prkacbb) activates smo by phosphorylation.
- csnk1a1 activates smo by phosphorylation.

[Genes]
- gsk3bb (130225978): glycogen synthase kinase 3 beta [K03083; EC 2.7.11.26]
- gsk3ba (130234550): glycogen synthase kinase 3 beta [K03083; EC 2.7.11.26]
- skp1 (130215105): S-phase kinase-associated protein 1 [K03094]
- cul1b (130218407): cullin 1 [K03347]
- cul1a (130248186): cullin 1 [K03347]
- fbxw11b (130235827): F-box and WD-40 domain protein 1/11 [K03362]
- fbxw11a (130240804): F-box and WD-40 domain protein 1/11 [K03362]
- rbx1 (130218653): E3 ubiquitin-protein ligase RBX1 [K03868; EC 2.3.2.32]
- cul3b (130241573): cullin 3 [K03869]
- cul3a (130247674): cullin 3 [K03869]
- prkacaa (130221625): protein kinase A [K04345; EC 2.7.11.11]
- prkacab (130223178): protein kinase A [K04345; EC 2.7.11.11]
- prkacba (130237596): protein kinase A [K04345; EC 2.7.11.11]
- prkacbb (130239439): protein kinase A [K04345; EC 2.7.11.11]
- bmp4 (130244870): bone morphogenetic protein 4 [K04662]
- ptch1 (130233421): patched 1 [K06225]
- smo (130223068): smoothened [K06226]
- stk36 (130229224): fused [K06228; EC 2.7.11.1]
- sufu (130239440): suppressor of fused [K06229]
- grk6 (130214244): G protein-coupled receptor kinase [K08291; EC 2.7.11.16]
- grk4 (130232161): G protein-coupled receptor kinase [K08291; EC 2.7.11.16]
- grk5l (130233225): G protein-coupled receptor kinase [K08291; EC 2.7.11.16]
- grk5 (130236621): G protein-coupled receptor kinase [K08291; EC 2.7.11.16]
- csnk1a1 (130240982): casein kinase 1, alpha [K08957; EC 2.7.11.1]
- en1b (130232906): homeobox protein engrailed [K09319]
- en2a (130232909): homeobox protein engrailed [K09319]
- en2b (130244327): homeobox protein engrailed [K09319]
- 130221026: speckle-type POZ protein [K10523]
- spopla (130234884): speckle-type POZ protein [K10523]
- spoplb (130237402): speckle-type POZ protein [K10523]
- disp1 (130247625): protein dispatched 1 [K24680]
